Organism: Rattus norvegicus (translated from human by orthology)
Evidence: text mining, prediction, high-throughput screens or automatic expansion of pathway diagrams; not curated as such by hand

Text-mined or predicted regulation:
Transcription factors without a cited paper, each regulates transcription of [this gene product]: A0A8I5ZMQ8, Egr1, Esr1, Ets1, Gata2, Gata3, Runx1, Zfp263 [PAZAR, DoRothEA confidence D]; Ebf1, Mef2a, Tbp, Tcf12 [ENCODE-distal]; Esrra [HOCOMOCO, JASPAR, ReMap, DoRothEA confidence C]; Foxa1, Hnf4a [ARACNe-GTEx, PAZAR, DoRothEA confidence D]; Nr1h2 [ReMap, DoRothEA confidence D]; Tfap2c [PAZAR, ReMap, DoRothEA confidence B]

Target: Capn8
Identifier: A0A8I6ASA4